# Acinetobacter nosocomialis 2010N17-248

Carbohydrate-active enzymes of this genome, by CAZy family (locus or protein name [GenBank protein]).
Taxonomy ID: 106654
Lineage: cellular organisms; Bacteria; Pseudomonadati; Pseudomonadota; Gammaproteobacteria; Moraxellales; Moraxellaceae; Acinetobacter; Acinetobacter calcoaceticus/baumannii complex
Glycoside Hydrolases (GH) in 7 proteins; GlycosylTransferases (GT) in 10 proteins; Carbohydrate-Binding Modules (CBM) in 3 proteins

GH3
  DKC18_016055 [AZC03246.1]
GH23
  DKC18_004510 [AZC03574.1]
  DKC18_002635 [AZC01814.1]
GH23+CBM50+CBM50+CBM50+CBM50+CBM50+CBM50+CBM50+CBM50
  DKC18_013125 [AZC02916.1]
GH103
  DKC18_006315 (MltB) [AZC02182.1]
GHnc
  DKC18_005350 (MltG) [AZC03588.1]
  DKC18_006310 [AZC02181.1]
GT2
  DKC18_005560 [AZC03591.1]
  DKC18_007260 (PgaC) [AZC02278.1]
  DKC18_003060 [AZC01859.1]
  DKC18_006815 [AZC02228.1]
GT4
  DKC18_016375 [AZC03279.1]
  DKC18_016045 [AZC03245.1]
GT20
  DKC18_014360 (fragment) [AZC03674.1]
GT51
  DKC18_013485 (MtgA) [AZC02959.1]
  DKC18_006485 (MrcB) [AZC02199.1]
GT119
  DKC18_017310 (FtsW) [AZC03374.1]
CBM50
  DKC18_017740 [AZC03420.1]
  DKC18_014275 (LysM) [AZC03054.1]